Organism: Oryza sativa Kitaake
Source: MapMan bin assignment (PLAZA 5.0)

Genes assigned to this bin (1):
- OsKitaake03g095800

MapMan bin: Protein translocation > nucleus > nucleocytoplasmic transport > nuclear pore complex (NPC) > outer ring > scaffold nucleoporin (NUP133)
Identifier: 23.5.1.1.1.3
Parent bin: Protein translocation > nucleus > nucleocytoplasmic transport > nuclear pore complex (NPC) > outer ring
